A KEGG organism pathway
Organism: Maribacter litopenaei (Prokaryotes > Bacteria > Bacteroidota > Maribacter)
Projected from a reference pathway through KEGG orthologs, so not all of it need apply to this organism.
Only part of this genome's gene assignments is listed here.

[Reactions]
D-Mannonate <=> 2-Dehydro-3-deoxy-D-gluconate. D-Mannonate <=> 2-Dehydro-3-deoxy-D-gluconate + H2O (R05606, EC 4.2.1.8). Catalysed by mannonate dehydratase: uxuA (NYZ99_06325).
L-Xylulose <=> L-Lyxose (R01906, EC 5.3.1.-). Catalysed by L-rhamnose isomerase / sugar isomerase: NYZ99_03250.
D-Ribulose 5-phosphate <=> D-Xylulose 5-phosphate (R01529, EC 5.1.3.1). Catalysed by ribulose-phosphate 3-epimerase: rpe (NYZ99_14400).
L-Ribulose 5-phosphate <=> D-Xylulose 5-phosphate (R05850, EC 5.1.3.4). Catalysed by L-ribulose-5-phosphate 4-epimerase: NYZ99_04680.

Name of this pathway: Pentose and glucuronate interconversions - Maribacter litopenaei
KEGG pathway mlio00040
Class: Metabolism > Carbohydrate metabolism
